One subsystem of EMBL GEMs Tessaracoccus flavescens SST 39T, a genome-scale metabolic model of Tessaracoccus flavescens SST 39T: 3 reactions and 2 genes.
The model file names no subsystems; reactions are grouped by the subsystem or pathway that their identifiers have in BiGG, VMH, KEGG or MetaCyc, so a group may be only a fragment of its pathway.

1. 5 carboxymethyl 2 hydroxymuconate delta isomerase, EC 5.3.3.10
   5-Carboxymethyl-2-hydroxymuconate => 5-Carboxy-2-oxohept-3-enedioate  (cytosol)

2. 2-hydroxyhepta-2,4-diene-1,7-dioate isomerase
   2-Hydroxyhepta-2-4-dienedioate <=> 2-Oxohept-3-ene-1,7-dioate  (cytosol)
   Genes: WP_077351735.1

3. 2-oxo-hept-3-ene-1,7-dioate hydratase, EC 4.2.1.-
   H2O + 2-Oxohept-3-ene-1,7-dioate => 2,4-Dihydroxyhept-2-enedioate  (cytosol)
   Genes: WP_077350018.1

Subsystem: Tyrosine metabolism